Glycerophospholipid metabolism in Clostridium leptum DSM 753 (part 1 of 2)
Subsystem of AGORA2 Clostridium leptum DSM 753, a genome-scale metabolic model of Clostridium leptum DSM 753, version 2.01. It holds 144 reactions and 19 genes.

- 1,2-Dianteisoheptadecanoyl-sn-glycerol + UDPglucose <-> H+ + Monoglucosyl-1,2 dianteisoheptadecanoylglycerol + UDP in the cytosol. anteisoheptadecanoyl-UDP-glucosyltransferase (monoglucosyl), encoded by 428125.8.peg.1492. MetaNetX MNXR80529.
- Monoglucosyl-1,2 dianteisoheptadecanoylglycerol + UDPglucose <-> Diglucosyl-1,2 dianteisoheptadecanoylglycerol + H+ + UDP in the cytosol. anteisoheptadecanoyl-UDP-glucosyltransferase (diglucosyl), encoded by 428125.8.peg.1492. MetaNetX MNXR80520.
- 14-methyl-hexa-decanoyl-ACP + CoA <-> acyl carrier protein + fa12coa,Anteiso-C17:0 CoA Anteisoheptadecanoyl-CoA in the cytosol. 14-methyl-hexa-decanoyl-ACP[acyl-carrier-protein] transferase (EC 2.3.1.180), encoded by 428125.8.peg.2104. MetaNetX MNXR53361.
- 2-methylbutanoyl-CoA(4-) + acyl carrier protein <-> 2-methylbutanoyl-ACP,2-methylbutyryl-ACP + CoA in the cytosol. 2-methylbutanoyl-CoA[acyl-carrier-protein] transferase (EC 2.3.1.180), encoded by 428125.8.peg.2104. MetaNetX MNXR53357.
- 12-methyl-tetra-decanoyl-ACP + CoA <-> acyl carrier protein + fa4coa,Anteiso-C15:0 CoA Anteisopentadecanoyl-CoA in the cytosol. 12-methyl-tetra-decanoyl-ACP[acyl-carrier-protein] transferase (EC 2.3.1.180), encoded by 428125.8.peg.2104. MetaNetX MNXR53360.
- acyl carrier protein + isobutyryl-CoA(4-) <-> 2-methylpropionyl-ACP,isobutyryl-ACP + CoA in the cytosol. 2-methylpropionyl-CoA[acyl-carrier-protein] transferase (EC 2.3.1.180), encoded by 428125.8.peg.2104. MetaNetX MNXR53359.
- 14-methyl-pentadecanoyl-ACP + CoA <-> acyl carrier protein + fa6coa,Iso-C16:0 CoA Isohexadecanoyl-CoA in the cytosol. 14-methyl-pentadecanoyl-ACP[acyl-carrier-protein] transferase (EC 2.3.1.180), encoded by 428125.8.peg.2104. MetaNetX MNXR53365.
- 15-methyl-hexa-decanoyl-ACP + CoA <-> acyl carrier protein + fa11coa, Iso-C17:0 CoA Isoheptadecanoyl-CoA in the cytosol. 15-methyl-hexa-decanoyl-ACP[acyl-carrier-protein] transferase (EC 2.3.1.180), encoded by 428125.8.peg.2104. MetaNetX MNXR53363.
- 13-methyl-tetra-decanoyl-ACP + CoA <-> acyl carrier protein + fa3coa,Iso-C15:0 CoA Isopentadecanoyl-CoA in the cytosol. 13-methyl-tetra-decanoyl-ACP[acyl-carrier-protein] transferase (EC 2.3.1.180), encoded by 428125.8.peg.2104. MetaNetX MNXR53362.
- 12-methyl-tridecanoyl-ACP + CoA <-> acyl carrier protein + fa1coa,Iso-C14:0 CoA Isotetradecanoyl-CoA in the cytosol. 12-methyl-tridecanoyl-ACP[acyl-carrier-protein] transferase (EC 2.3.1.180), encoded by 428125.8.peg.2104. MetaNetX MNXR53364.
- acyl carrier protein + Isovaleryl-CoA <-> 3-methylbutanoyl-ACP,isovaleryl-ACP + CoA in the cytosol. 3-methylbutanoyl-CoA[acyl-carrier-protein] transferase (EC 2.3.1.180), encoded by 428125.8.peg.2104. MetaNetX MNXR53358.
- CoA + Palmitoyl-ACP (n-C16:0ACP) <-> acyl carrier protein + Palmitoyl-CoA (n-C16:0CoA) in the cytosol. hexadecanoyl-ACP[acyl-carrier-protein] transferase (EC 2.3.1.180), encoded by 428125.8.peg.2104. MetaNetX MNXR78083.
- CoA + Octadecanoyl-ACP (n-C18:0ACP) <-> acyl carrier protein + Stearoyl-CoA (n-C18:0CoA) in the cytosol. stearyl-ACP[acyl-carrier-protein] transferase (EC 2.3.1.180), encoded by 428125.8.peg.2104. MetaNetX MNXR53368.
- CoA + Myristoyl-ACP (n-C14:0ACP) <-> acyl carrier protein + Tetradecanoyl-CoA (n-C14:0CoA) in the cytosol. tetradecanoyl-ACP[acyl-carrier-protein] transferase (EC 2.3.1.180), encoded by 428125.8.peg.2104. MetaNetX MNXR53366.
- 1-tetradecanoyl-sn-glycerol 3-phosphate + Tetradecanoyl-CoA (n-C14:0CoA) -> CoA + 1,2-ditetradecanoyl-sn-glycerol 3-phosphate in the cytosol. myristoyl-1-acylglycerol-3-phosphate O-acyltransferase (EC 2.3.1.51), encoded by 428125.8.peg.2479. MetaNetX MNXR94333.
- CTP + H+ + 1,2-ditetradecanoyl-sn-glycerol 3-phosphate -> CDP-1,2-ditetradecanoylglycerol + Diphosphate in the cytosol. CDP-diacylglycerol synthetase (n-C14:0) (EC 2.7.7.41), encoded by 428125.8.peg.2296. MetaNetX MNXR82152.
- CDP-1,2-ditetradecanoylglycerol + Glycerol 3-phosphate -> CMP + H+ + Phosphatidylglycerophosphate (ditetradecanoyl, n-C14:0) in the cytosol. Phosphatidylglycerol synthase (n-C14:0) (EC 2.7.8.5), encoded by 428125.8.peg.1540 or 428125.8.peg.2186. MetaNetX MNXR69693.
- H2O + Phosphatidylglycerophosphate (ditetradecanoyl, n-C14:0) -> Phosphatidylglycerol (ditetradecanoyl, n-C14:0) + phosphate in the cytosol. phosphatidylglycerol phosphate phosphatase (n-C14:0) (EC 3.1.3.27), encoded by 428125.8.peg.1190. MetaNetX MNXR94243.
- 2 Phosphatidylglycerol (ditetradecanoyl, n-C14:0) <-> cardiolipin (tetratetradecanoyl, n-C14:0) + Glycerol in the cytosol. myristoyl-cardiolipin synthase (EC 2.7.8.-), encoded by 428125.8.peg.47. MetaNetX MNXR94338.
- 2 Phosphatidylglycerol (dihexadecanoyl, n-C16:0) <-> cardiolipin (tetrahexadecanoyl, n-C16:0) + Glycerol in the cytosol. palmitoyl-cardiolipin synthase (EC 2.7.8.-), encoded by 428125.8.peg.47. MetaNetX MNXR80553.
- 2 Phosphatidylglycerol (dioctadecanoyl, n-C18:0) <-> cardiolipin (tetraoctadecanoyl, n-C18:0) + Glycerol in the cytosol. stearoyl-cardiolipin synthase (EC 2.7.8.-), encoded by 428125.8.peg.47. MetaNetX MNXR80555.
- 2 Phosphatidylglycerol (12-methyl-tetradecanoyl, anteiso-C15) <-> cardiolipin (12-methyl-tetradecanoyl, anteiso-C15) + Glycerol in the cytosol. anteisopentadecanoyl-cardiolipin synthase (EC 2.7.8.-), encoded by 428125.8.peg.47. MetaNetX MNXR80560.
- 2 Phosphatidylglycerol (14-methyl-hexadecanoyl, anteiso-C17) <-> cardiolipin (14-methyl-hexadecanoyl, anteiso-C17) + Glycerol in the cytosol. anteisoheptadecanoyl-cardiolipin synthase (EC 2.7.8.-), encoded by 428125.8.peg.47. MetaNetX MNXR80557.
- 2 Phosphatidylglycerol (12-methyltridecanoyl, iso-C14) <-> cardiolipin (12-methyl-tridecanoyl, iso-C14) + Glycerol in the cytosol. isotetradecanoyl-cardiolipin synthase (EC 2.7.8.-), encoded by 428125.8.peg.47. MetaNetX MNXR80558.
- 2 Phosphatidylglycerol (13-methyltetradecanoyl, iso-C15) <-> cardiolipin (13-methyl-tetradecanoyl, iso-C15) + Glycerol in the cytosol. isopentadecanoyl-cardiolipin synthase (EC 2.7.8.-), encoded by 428125.8.peg.47. MetaNetX MNXR80559.
- 2 Phosphatidylglycerol (14-methylpentadecanoyl, iso-C16) <-> cardiolipin (14-methyl-pentadecanoyl, iso-C16) + Glycerol in the cytosol. isohexadecanoyl-cardiolipin synthase (EC 2.7.8.-), encoded by 428125.8.peg.47. MetaNetX MNXR80561.
- 2 Phosphatidylglycerol (15-methyl-hexadecanoyl, iso-C17) <-> cardiolipin (15-methyl-hexadecanoyl, iso-C17) + Glycerol in the cytosol. isoheptadecanoyl-cardiolipin synthase (EC 2.7.8.-), encoded by 428125.8.peg.47. MetaNetX MNXR80556.
- Glycerol + NAD+ -> glycerone + H+ + NADH in the cytosol. Glycerol dehydrogenase (EC 1.1.1.6), encoded by 428125.8.peg.559. MetaNetX MNXR69172.
- ATP + glycerone -> ADP + Dihydroxyacetone phosphate + H+ in the cytosol. dihydroxyacetone kinase (EC 2.7.1.29), encoded by (428125.8.peg.2148 and 428125.8.peg.2149) or 428125.8.peg.480. MetaNetX MNXR1537.
- Glycerol 3-phosphate + NAD+ <-> Dihydroxyacetone phosphate + H+ + NADH in the cytosol. Glycerol-3-Phosphate Dehydrogenase (NAD) (EC 1.1.1.94), encoded by 428125.8.peg.279. MetaNetX MNXR2438.
- ATP + Glycerol -> ADP + Glycerol 3-phosphate + H+ in the cytosol. Glycerol Kinase (EC 2.7.1.30), encoded by 428125.8.peg.914. Rhea 21647; KEGG R00847; MetaNetX MNXR100348.
- Dodecanoyl-ACP (n-C12:0ACP) + Glycerol 3-phosphate -> 1-acyl-sn-glycerol 3-phosphate(2-) + acyl carrier protein in the cytosol. glycerol-3-phosphate acyltransferase (C12:0) (EC 2.3.1.15), encoded by (428125.8.peg.1491 and 428125.8.peg.2572) or (428125.8.peg.2572 and 428125.8.peg.363). MetaNetX MNXR55513.
- 1-acyl-sn-glycerol 3-phosphate(2-) + Dodecanoyl-ACP (n-C12:0ACP) -> acyl carrier protein + 1,2-didodecanoyl-sn-glycerol 3-phosphate in the cytosol. 1-tetradecanoyl-sn-glycerol 3-phosphate O-acyltransferase (n-C12:0) (EC 2.3.1.51), encoded by 428125.8.peg.2479. MetaNetX MNXR68311.
- CTP + H+ + 1,2-didodecanoyl-sn-glycerol 3-phosphate -> CDP-1,2-didodecanoylglycerol + Diphosphate in the cytosol. CDP-diacylglycerol synthetase (n-C12:0) (EC 2.7.7.41), encoded by 428125.8.peg.2296. MetaNetX MNXR68647.
- CDP-1,2-didodecanoylglycerol + Glycerol 3-phosphate -> CMP + H+ + Phosphatidylglycerophosphate (didodecanoyl, n-C12:0) in the cytosol. Phosphatidylglycerol synthase (n-C12:0) (EC 2.7.8.5), encoded by 428125.8.peg.1540 or 428125.8.peg.2186. MetaNetX MNXR69692.
- H2O + Phosphatidylglycerophosphate (didodecanoyl, n-C12:0) -> Phosphatidylglycerol (didodecanoyl, n-C12:0) + phosphate in the cytosol. phosphatidylglycerol phosphate phosphatase (n-C14:0) (EC 3.1.3.27), encoded by 428125.8.peg.1190. MetaNetX MNXR69680.
- 1-acyl-sn-glycerol 3-phosphate(2-) + H2O -> laurate + Glycerol 3-phosphate + H+ in the cytosol. Lysophospholipase L1 (2-acylglycerophosphotidate, n-C12:0) (EC 3.1.1.5), encoded by 428125.8.peg.1224. MetaNetX MNXR3269.
- Glycerol 3-phosphate + Myristoyl-ACP (n-C14:0ACP) -> 1-tetradecanoyl-sn-glycerol 3-phosphate + acyl carrier protein in the cytosol. glycerol-3-phosphate acyltransferase (C14:0) (EC 2.3.1.15), encoded by (428125.8.peg.1491 and 428125.8.peg.2572) or (428125.8.peg.2572 and 428125.8.peg.363). MetaNetX MNXR69065.
- 1-tetradecanoyl-sn-glycerol 3-phosphate + Myristoyl-ACP (n-C14:0ACP) -> acyl carrier protein + 1,2-ditetradecanoyl-sn-glycerol 3-phosphate in the cytosol. 1-tetradecanoyl-sn-glycerol 3-phosphate O-acyltransferase (n-C14:0) (EC 2.3.1.51), encoded by 428125.8.peg.2479. MetaNetX MNXR81582.
- 1-tetradecanoyl-sn-glycerol 3-phosphate + H2O -> Glycerol 3-phosphate + H+ + tetradecanoate (n-C14:0) in the cytosol. Lysophospholipase L1 (2-acylglycerophosphotidate, n-C14:0) (EC 3.1.1.5), encoded by 428125.8.peg.1224. MetaNetX MNXR3270.
- Glycerol 3-phosphate + cis-tetradec-7-enoyl-[acyl-carrier protein] (n-C14:1) -> 1-tetradec-7-enoyl-sn-glycerol 3-phosphate + acyl carrier protein in the cytosol. glycerol-3-phosphate acyltransferase (C14:1) (EC 2.3.1.15), encoded by (428125.8.peg.1491 and 428125.8.peg.2572) or (428125.8.peg.2572 and 428125.8.peg.363). MetaNetX MNXR69066.
- 1-tetradec-7-enoyl-sn-glycerol 3-phosphate + cis-tetradec-7-enoyl-[acyl-carrier protein] (n-C14:1) -> acyl carrier protein + 1,2-ditetradec-7-enoyl-sn-glycerol 3-phosphate in the cytosol. 1-tetradec-7-enoyl-sn-glycerol 3-phosphate O-acyltransferase (n-C14:1) (EC 2.3.1.51), encoded by 428125.8.peg.2479. MetaNetX MNXR68313.
- CTP + H+ + 1,2-ditetradec-7-enoyl-sn-glycerol 3-phosphate -> CDP-1,2-ditetradec-7-enoylglycerol + Diphosphate in the cytosol. CDP-diacylglycerol synthetase (n-C14:1) (EC 2.7.7.41), encoded by 428125.8.peg.2296. MetaNetX MNXR68649.
- CDP-1,2-ditetradec-7-enoylglycerol + Glycerol 3-phosphate -> CMP + H+ + Phosphatidylglycerophosphate (ditetradec-7-enoyl, n-C14:1) in the cytosol. Phosphatidylglycerol synthase (n-C14:1) (EC 2.7.8.5), encoded by 428125.8.peg.1540 or 428125.8.peg.2186. MetaNetX MNXR69694.
- H2O + Phosphatidylglycerophosphate (ditetradec-7-enoyl, n-C14:1) -> Phosphatidylglycerol (ditetradec-7-enoyl, n-C14:1) + phosphate in the cytosol. phosphatidylglycerol phosphate phosphatase (n-C14:1) (EC 3.1.3.27), encoded by 428125.8.peg.1190. MetaNetX MNXR94244.
- 1-tetradec-7-enoyl-sn-glycerol 3-phosphate + H2O -> Glycerol 3-phosphate + H+ + tetradecenoate (n-C14:1) in the cytosol. Lysophospholipase L1 (2-acylglycerophosphotidate, n-C14:1) (EC 3.1.1.5), encoded by 428125.8.peg.1224. MetaNetX MNXR69333.
- Glycerol 3-phosphate + Palmitoyl-ACP (n-C16:0ACP) -> 1-hexadecanoyl-sn-glycerol 3-phosphate + acyl carrier protein in the cytosol. glycerol-3-phosphate acyltransferase (C16:0) (EC 2.3.1.15), encoded by (428125.8.peg.1491 and 428125.8.peg.2572) or (428125.8.peg.2572 and 428125.8.peg.363). MetaNetX MNXR69067.
- 1-hexadecanoyl-sn-glycerol 3-phosphate + Palmitoyl-CoA (n-C16:0CoA) -> CoA + 1,2-dihexadecanoyl-sn-glycerol 3-phosphate in the cytosol. palmitoyl-1-acylglycerol-3-phosphate O-acyltransferase (EC 2.3.1.51), encoded by 428125.8.peg.2479. MetaNetX MNXR94332.
- CTP + H+ + 1,2-dihexadecanoyl-sn-glycerol 3-phosphate -> CDP-1,2-dihexadecanoylglycerol + Diphosphate in the cytosol. CDP-diacylglycerol synthetase (n-C16:0) (EC 2.7.7.41), encoded by 428125.8.peg.2296. MetaNetX MNXR82153.
- CDP-1,2-dihexadecanoylglycerol + Glycerol 3-phosphate -> CMP + H+ + Phosphatidylglycerophosphate (dihexadecanoyl, n-C16:0) in the cytosol. Phosphatidylglycerol synthase (n-C16:0) (EC 2.7.8.5), encoded by 428125.8.peg.1540 or 428125.8.peg.2186. MetaNetX MNXR69695.
- H2O + Phosphatidylglycerophosphate (dihexadecanoyl, n-C16:0) -> Phosphatidylglycerol (dihexadecanoyl, n-C16:0) + phosphate in the cytosol. phosphatidylglycerol phosphate phosphatase (n-C16:0) (EC 3.1.3.27), encoded by 428125.8.peg.1190. MetaNetX MNXR69683.
- 1-hexadecanoyl-sn-glycerol 3-phosphate + Palmitoyl-ACP (n-C16:0ACP) -> acyl carrier protein + 1,2-dihexadecanoyl-sn-glycerol 3-phosphate in the cytosol. 1-hexadecanoyl-sn-glycerol 3-phosphate O-acyltransferase (n-C16:0) (EC 2.3.1.51), encoded by 428125.8.peg.2479. MetaNetX MNXR81583.
- 1-hexadecanoyl-sn-glycerol 3-phosphate + H2O -> Glycerol 3-phosphate + H+ + Hexadecanoate (n-C16:0) in the cytosol. Lysophospholipase L1 (2-acylglycerophosphotidate, n-C16:0) (EC 3.1.1.5), encoded by 428125.8.peg.1224. MetaNetX MNXR69334.
- Glycerol 3-phosphate + cis-hexadec-9-enoyl-[acyl-carrier protein] (n-C16:1) -> 1-hexadec-9-enoyl-sn-glycerol 3-phosphate + acyl carrier protein in the cytosol. glycerol-3-phosphate acyltransferase (C16:1) (EC 2.3.1.15), encoded by (428125.8.peg.1491 and 428125.8.peg.2572) or (428125.8.peg.2572 and 428125.8.peg.363). MetaNetX MNXR82925.
- 1-hexadec-9-enoyl-sn-glycerol 3-phosphate + cis-hexadec-9-enoyl-[acyl-carrier protein] (n-C16:1) -> acyl carrier protein + 1,2-dihexadec-9-enoyl-sn-glycerol 3-phosphate in the cytosol. 1-hexadec-7-enoyl-sn-glycerol 3-phosphate O-acyltransferase (n-C16:1) (EC 2.3.1.51), encoded by 428125.8.peg.2479. MetaNetX MNXR81585.
- CTP + H+ + 1,2-dihexadec-9-enoyl-sn-glycerol 3-phosphate -> CDP-1,2-dihexadec-9-enoylglycerol + Diphosphate in the cytosol. CDP-diacylglycerol synthetase (n-C16:1) (EC 2.7.7.41), encoded by 428125.8.peg.2296. MetaNetX MNXR68652.
- CDP-1,2-dihexadec-9-enoylglycerol + Glycerol 3-phosphate -> CMP + H+ + Phosphatidylglycerophosphate (dihexadec-9-enoyl, n-C16:1) in the cytosol. Phosphatidylglycerol synthase (n-C16:1) (EC 2.7.8.5), encoded by 428125.8.peg.1540 or 428125.8.peg.2186. MetaNetX MNXR69697.
- H2O + Phosphatidylglycerophosphate (dihexadec-9-enoyl, n-C16:1) -> Phosphatidylglycerol (dihexadec-9-enoyl, n-C16:1) + phosphate in the cytosol. phosphatidylglycerol phosphate phosphatase (n-C16:1) (EC 3.1.3.27), encoded by 428125.8.peg.1190. MetaNetX MNXR69685.
- 1-hexadec-9-enoyl-sn-glycerol 3-phosphate + H2O -> Glycerol 3-phosphate + H+ + Hexadecenoate (n-C16:1) in the cytosol. Lysophospholipase L1 (2-acylglycerophosphotidate, n-C16:1) (EC 3.1.1.5), encoded by 428125.8.peg.1224. MetaNetX MNXR80380.
- Glycerol 3-phosphate + Octadecanoyl-ACP (n-C18:0ACP) -> 1-octadecanoyl-sn-glycerol 3-phosphate + acyl carrier protein in the cytosol. glycerol-3-phosphate acyltransferase (C18:0) (EC 2.3.1.15), encoded by (428125.8.peg.1491 and 428125.8.peg.2572) or (428125.8.peg.2572 and 428125.8.peg.363). MetaNetX MNXR82926.
- 1-octadecanoyl-sn-glycerol 3-phosphate + Stearoyl-CoA (n-C18:0CoA) -> CoA + 1,2-dioctadecanoyl-sn-glycerol 3-phosphate in the cytosol. stearoyl-1-acylglycerol-3-phosphate O-acyltransferase (EC 2.3.1.51), encoded by 428125.8.peg.2479. MetaNetX MNXR94334.
- CTP + H+ + 1,2-dioctadecanoyl-sn-glycerol 3-phosphate -> CDP-1,2-dioctadecanoylglycerol + Diphosphate in the cytosol. CDP-diacylglycerol synthetase (n-C18:0) (EC 2.7.7.41), encoded by 428125.8.peg.2296. MetaNetX MNXR82154.
- CDP-1,2-dioctadecanoylglycerol + Glycerol 3-phosphate -> CMP + H+ + Phosphatidylglycerophosphate (dioctadecanoyl, n-C18:0) in the cytosol. Phosphatidylglycerol synthase (n-C18:0) (EC 2.7.8.5), encoded by 428125.8.peg.1540 or 428125.8.peg.2186. MetaNetX MNXR69698.
- H2O + Phosphatidylglycerophosphate (dioctadecanoyl, n-C18:0) -> Phosphatidylglycerol (dioctadecanoyl, n-C18:0) + phosphate in the cytosol. phosphatidylglycerol phosphate phosphatase (n-C18:0) (EC 3.1.3.27), encoded by 428125.8.peg.1190. MetaNetX MNXR69686.
- 1-octadecanoyl-sn-glycerol 3-phosphate + Octadecanoyl-ACP (n-C18:0ACP) -> acyl carrier protein + 1,2-dioctadecanoyl-sn-glycerol 3-phosphate in the cytosol. 1-octadecanoyl-sn-glycerol 3-phosphate O-acyltransferase (n-C18:0) (EC 2.3.1.51), encoded by 428125.8.peg.2479. MetaNetX MNXR81586.
- 1-octadecanoyl-sn-glycerol 3-phosphate + H2O -> Glycerol 3-phosphate + H+ + octadecanoate (n-C18:0) in the cytosol. Lysophospholipase L1 (2-acylglycerophosphotidate, n-C18:0) (EC 3.1.1.5), encoded by 428125.8.peg.1224. MetaNetX MNXR69336.
- Glycerol 3-phosphate + cis-octadec-11-enoyl-[acyl-carrier protein] (n-C18:1) -> 1-octadec-11-enoyl-sn-glycerol 3-phosphate + acyl carrier protein in the cytosol. glycerol-3-phosphate acyltransferase (C18:1) (EC 2.3.1.15), encoded by (428125.8.peg.1491 and 428125.8.peg.2572) or (428125.8.peg.2572 and 428125.8.peg.363). MetaNetX MNXR82928.
- 1-octadec-11-enoyl-sn-glycerol 3-phosphate + cis-octadec-11-enoyl-[acyl-carrier protein] (n-C18:1) -> acyl carrier protein + 1,2-dioctadec-11-enoyl-sn-glycerol 3-phosphate in the cytosol. 1-octadec-7-enoyl-sn-glycerol 3-phosphate O-acyltransferase (n-C18:1) (EC 2.3.1.51), encoded by 428125.8.peg.2479. MetaNetX MNXR81588.
- CTP + H+ + 1,2-dioctadec-11-enoyl-sn-glycerol 3-phosphate -> CDP-1,2-dioctadec-11-enoylglycerol + Diphosphate in the cytosol. CDP-diacylglycerol synthetase (n-C18:1) (EC 2.7.7.41), encoded by 428125.8.peg.2296. MetaNetX MNXR68654.
- CDP-1,2-dioctadec-11-enoylglycerol + Glycerol 3-phosphate -> CMP + H+ + Phosphatidylglycerophosphate (dioctadec-11-enoyl, n-C18:1) in the cytosol. Phosphatidylglycerol synthase (n-C18:1) (EC 2.7.8.5), encoded by 428125.8.peg.1540 or 428125.8.peg.2186. MetaNetX MNXR69699.
- H2O + Phosphatidylglycerophosphate (dioctadec-11-enoyl, n-C18:1) -> Phosphatidylglycerol (dioctadec-11-enoyl, n-C18:1) + phosphate in the cytosol. phosphatidylglycerol phosphate phosphatase (n-C18:1) (EC 3.1.3.27), encoded by 428125.8.peg.1190. MetaNetX MNXR69687.
- 1-octadec-11-enoyl-sn-glycerol 3-phosphate + H2O -> Glycerol 3-phosphate + H+ + octadecenoate (n-C18:1) in the cytosol. Lysophospholipase L1 (2-acylglycerophosphotidate, n-C18:1) (EC 3.1.1.5), encoded by 428125.8.peg.1224. MetaNetX MNXR69337.
- fa4coa,Anteiso-C15:0 CoA Anteisopentadecanoyl-CoA + Glycerol 3-phosphate + H+ -> 1-anteisopentadecanoyl-sn-glycerol 3-phosphate (12-methyl-tetradecanoyl, anteiso-C15) + CoA in the cytosol. anteisopentadecanoyl-glycerol-3-phosphate O-acyltransferase (EC 2.3.1.15), encoded by (428125.8.peg.1491 and 428125.8.peg.2572) or (428125.8.peg.2572 and 428125.8.peg.363). MetaNetX MNXR28666.
- 1-anteisopentadecanoyl-sn-glycerol 3-phosphate (12-methyl-tetradecanoyl, anteiso-C15) + fa4coa,Anteiso-C15:0 CoA Anteisopentadecanoyl-CoA -> CoA + H+ + 1,2-dianteisopentadecanoyl-sn-glycerol 3-phosphate (12-methyl-tetradecanoyl, anteiso-C15) in the cytosol. anteisopentadecanoyl-1-acylglycerol-3-phosphate O-acyltransferase (EC 2.3.1.51), encoded by 428125.8.peg.2479. MetaNetX MNXR28675.
- CTP + H+ + 1,2-dianteisopentadecanoyl-sn-glycerol 3-phosphate (12-methyl-tetradecanoyl, anteiso-C15) -> CDP-1,2-dianteisopentadecanoylglycerol (12-methyl-tetradecanoyl, anteiso-C15) + Diphosphate in the cytosol. anteisopentadecanoyl-phosphatidate cytidylyltransferase (EC 2.7.7.41), encoded by 428125.8.peg.2296. MetaNetX MNXR80505.
- CDP-1,2-dianteisopentadecanoylglycerol (12-methyl-tetradecanoyl, anteiso-C15) + Glycerol 3-phosphate -> CMP + H+ + Phosphatidylglycerophosphate (12-methyl-tetradecanoyl, anteiso-C15) in the cytosol. anteisopentadecanoyl-CDPdiacylglycerolsn-glycerol-3-phosphate 3-phosphatidyltransferase (EC 2.7.8.5), encoded by 428125.8.peg.1540 or 428125.8.peg.2186. MetaNetX MNXR28720.